IMP biosynthesis via de novo pathway in Vicingus serpentipes

Class: Purine metabolism. Proteins placed by automatic annotation (unreviewed entries).

Sub-pathway: IMP from 5-formamido-1-(5-phospho-D-ribosyl)imidazole-4-carboxamide
Step 1 of 1: IMP cyclohydrolase (EC 3.5.4.10); phosphoribosylaminoimidazolecarboxamide formyltransferase (EC 2.1.2.3). Genes: purH (FRY74_10810, A0A5C6RQS5)
  IMP + H2O = 5-formamido-1-(5-phospho-D-ribosyl)imidazole-4-carboxamide [RHEA:18445]
  (6R)-10-formyltetrahydrofolate + 5-amino-1-(5-phospho-beta-D-ribosyl)imidazole-4-carboxamide = 5-formamido-1-(5-phospho-D-ribosyl)imidazole-4-carboxamide + (6S)-5,6,7,8-tetrahydrofolate [RHEA:22192]

Sub-pathway: N(1)-(5-phospho-D-ribosyl)glycinamide from 5-phospho-alpha-D-ribose 1-diphosphate
Step 2 of 2: phosphoribosylamine--glycine ligase (EC 6.3.4.13). Genes: purD (FRY74_08895, A0A5C6RSE6)
  5-phospho-beta-D-ribosylamine + glycine + ATP = N(1)-(5-phospho-beta-D-ribosyl)glycinamide + ADP + phosphate + H(+) [RHEA:17453]

Sub-pathway: N(2)-formyl-N(1)-(5-phospho-D-ribosyl)glycinamide from N(1)-(5-phospho-D-ribosyl)glycinamide (10-formyl THF route)
Step 1 of 1: phosphoribosylglycinamide formyltransferase 1 (EC 2.1.2.2). Genes: purN (FRY74_09540, A0A5C6RRU9)
  N(1)-(5-phospho-beta-D-ribosyl)glycinamide + (6R)-10-formyltetrahydrofolate = N(2)-formyl-N(1)-(5-phospho-beta-D-ribosyl)glycinamide + (6S)-5,6,7,8-tetrahydrofolate + H(+) [RHEA:15053]

Sub-pathway: 5-amino-1-(5-phospho-D-ribosyl)imidazole from N(2)-formyl-N(1)-(5-phospho-D-ribosyl)glycinamide
Step 1 of 2: phosphoribosylformylglycinamidine synthase (EC 6.3.5.3). Genes: purL (FRY74_06880, A0A5C6RT67)
  N(2)-formyl-N(1)-(5-phospho-beta-D-ribosyl)glycinamide + L-glutamine + ATP + H2O = 2-formamido-N(1)-(5-O-phospho-beta-D-ribosyl)acetamidine + L-glutamate + ADP + phosphate + H(+) [RHEA:17129]
Step 2 of 2: phosphoribosylformylglycinamidine cyclo-ligase (EC 6.3.3.1). Genes: FRY74_07160 (A0A5C6RRZ3)
  2-formamido-N(1)-(5-O-phospho-beta-D-ribosyl)acetamidine + ATP = 5-amino-1-(5-phospho-beta-D-ribosyl)imidazole + ADP + phosphate + H(+) [RHEA:23032]

Sub-pathway: 5-amino-1-(5-phospho-D-ribosyl)imidazole-4-carboxylate from 5-amino-1-(5-phospho-D-ribosyl)imidazole (N5-CAIR route)
Step 1 of 2: 5-(carboxyamino)imidazole ribonucleotide synthase (EC 6.3.4.18). Genes: purK (FRY74_02745, A0A5C6RXZ0)
  5-amino-1-(5-phospho-beta-D-ribosyl)imidazole + hydrogencarbonate + ATP = 5-carboxyamino-1-(5-phospho-D-ribosyl)imidazole + ADP + phosphate + 2 H(+) [RHEA:19317]
Step 2 of 2: 5-(carboxyamino)imidazole ribonucleotide mutase (EC 5.4.99.18). Genes: purE (FRY74_02740, A0A5C6RZQ5)
  5-carboxyamino-1-(5-phospho-D-ribosyl)imidazole + H(+) = 5-amino-1-(5-phospho-D-ribosyl)imidazole-4-carboxylate [RHEA:13193]

Sub-pathway: 5-amino-1-(5-phospho-D-ribosyl)imidazole-4-carboxamide from 5-amino-1-(5-phospho-D-ribosyl)imidazole-4-carboxylate
Step 1 of 2: phosphoribosylaminoimidazolesuccinocarboxamide synthase (EC 6.3.2.6). Genes: purC (FRY74_05260, A0A5C6RWL1)
  5-amino-1-(5-phospho-D-ribosyl)imidazole-4-carboxylate + L-aspartate + ATP = (2S)-2-[5-amino-1-(5-phospho-beta-D-ribosyl)imidazole-4-carboxamido]succinate + ADP + phosphate + 2 H(+) [RHEA:22628]
Step 2 of 2: adenylosuccinate lyase (EC 4.3.2.2). Genes: purB (FRY74_07650, A0A5C6RSP5)
  N(6)-(1,2-dicarboxyethyl)-AMP = fumarate + AMP [RHEA:16853]
  (2S)-2-[5-amino-1-(5-phospho-beta-D-ribosyl)imidazole-4-carboxamido]succinate = 5-amino-1-(5-phospho-beta-D-ribosyl)imidazole-4-carboxamide + fumarate [RHEA:23920]
